Oxidative phosphorylation in Stackebrandtia nassauensis DSM 44728

Class: Energy metabolism. Proteins placed by automatic annotation (unreviewed entries).

Member: cytochrome-c oxidase (EC 7.1.1.9). Genes: Snas_1517 (D3PW64)
  4 Fe(II)-[cytochrome c] + O2 + 8 H(+)(in) = 4 Fe(III)-[cytochrome c] + 2 H2O + 4 H(+)(out) [RHEA:11436]
